AMP biosynthesis via de novo pathway in Nesterenkonia salmonea

Class: Purine metabolism. Proteins placed by automatic annotation (unreviewed entries).

Sub-pathway: AMP from IMP
Step 1 of 2: adenylosuccinate synthase (EC 6.3.4.4). Genes: purA (FEF26_02385, A0A5R9BGI0)
  IMP + L-aspartate + GTP = N(6)-(1,2-dicarboxyethyl)-AMP + GDP + phosphate + 2 H(+) [RHEA:15753]
